TACR3
Organism: Pan troglodytes

Ligands in cell-cell communication lists:
- TAC1: listed by ConnectomeDB2025; inferred from the human pair; PMID 11226387
- TAC3: listed by ConnectomeDB2025; inferred from the human pair; PMID 10189055, 1312036, 8990205, 9190866
- TAC4: listed by ConnectomeDB2025; inferred from the human pair; PMID 11786503